# Cysteine and methionine metabolism - Nocardia sputorum
KEGG pathway nspu00270
Organism: Nocardia sputorum (Prokaryotes > Bacteria > Actinomycetota > Nocardia)
The steps and any description are KEGG's general ones. This genome's genes are matched to them by orthology.
Class: Metabolism > Amino acid metabolism

Cysteine and methionine are sulfur-containing amino acids. Cysteine is synthesized from serine through different pathways in different organism groups. In bacteria and plants, cysteine is converted from serine (via acetylserine) by transfer of hydrogen sulfide. In animals, methionine-derived homocysteine is used as sulfur source and its condensation product with serine (cystathionine) is converted to cysteine. Cysteine is metabolized to pyruvate in multiple routes. Methionine is an essential amino acid, which animals cannot synthesize. In bacteria and plants, methionine is synthesized from aspartate. S-Adenosylmethionine (SAM), synthesized from methionine and ATP, is a methyl group donor in many important transfer reactions including DNA methylation for regulation of gene expression. SAM may also be used to regenerate methionine in the methionine salvage pathway.

Methionine degradation (module M00035, complete in this genome):
1. L-Methionine => S-Adenosyl-L-methionine. Orthophosphate + Diphosphate + S-Adenosyl-L-methionine <=> ATP + L-Methionine + H2O (R00177, EC 2.5.1.6). Catalysed by S-adenosylmethionine synthetase: metK (IFM12276_19780).
2. S-Adenosyl-L-methionine => S-Adenosyl-L-homocysteine. S-Adenosyl-L-methionine + DNA cytosine <=> S-Adenosyl-L-homocysteine + 5-Methylcytosine in DNA (R04858, EC 2.1.1.37). Catalysed by DNA (cytosine-5)-methyltransferase 1: ydiP (IFM12276_66280).
3. S-Adenosyl-L-homocysteine => L-Homocysteine. S-Adenosyl-L-homocysteine + H2O <=> Adenosine + L-Homocysteine (R00192, EC 3.13.2.1). Catalysed by adenosylhomocysteinase: ahcY (IFM12276_09430).
4. L-Serine + L-Homocysteine => L-Cystathionine. L-Serine + L-Homocysteine <=> L-Cystathionine + H2O (R01290, EC 4.2.1.22). Catalysed by cystathionine beta-synthase: IFM12276_06520, IFM12276_06820.

Methionine biosynthesis, aspartate => homoserine => methionine (module M00017, partly present):
1. L-Aspartate => 4-Phospho-L-aspartate. ATP + L-Aspartate <=> ADP + 4-Phospho-L-aspartate (R00480, EC 2.7.2.4). Catalysed by aspartate kinase: ask (IFM12276_67270).
2. 4-Phospho-L-aspartate => L-Aspartate 4-semialdehyde. L-Aspartate 4-semialdehyde + Orthophosphate + NADP+ <=> 4-Phospho-L-aspartate + NADPH + H+ (R02291, EC 1.2.1.11). Catalysed by aspartate-semialdehyde dehydrogenase: asd (IFM12276_67280).
3. L-Aspartate 4-semialdehyde <=> L-Homoserine. L-Homoserine + NAD+ <=> L-Aspartate 4-semialdehyde + NADH + H+ (R01773, EC 1.1.1.3). Catalysed by homoserine dehydrogenase: IFM12276_51930. Alternatively: L-Homoserine + NADP+ <=> L-Aspartate 4-semialdehyde + NADPH + H+ (R01775, EC 1.1.1.3). Catalysed by homoserine dehydrogenase: IFM12276_51930.
4. L-Homoserine <=> O-Succinyl-L-homoserine. Succinyl-CoA + L-Homoserine <=> CoA + O-Succinyl-L-homoserine (R01777, EC 2.3.1.46). Catalysed by homoserine O-acetyltransferase/O-succinyltransferase: metX (IFM12276_53860).
5. O-Succinyl-L-homoserine => L-Cystathionine. O-Succinyl-L-homoserine + L-Cysteine <=> L-Cystathionine + Succinate (R03260, EC 2.5.1.48). Catalysed by cystathionine gamma-synthase: IFM12276_06860.
6. From the product of step 3: L-Homoserine => O-Phospho-L-homoserine. ATP + L-Homoserine <=> ADP + O-Phospho-L-homoserine (R01771, EC 2.7.1.39). Catalysed by homoserine kinase: thrB (IFM12276_51910).
7. O-Phospho-L-homoserine => L-Cystathionine. Reaction R13363. No gene is listed for this step.
8. L-Cystathionine => L-Homocysteine. Reaction R01286. No gene is listed for this step.
9. L-Homocysteine => L-Methionine. 5-Methyltetrahydrofolate + L-Homocysteine <=> Tetrahydrofolate + L-Methionine (R00946, EC 2.1.1.13). Catalysed by 5-methyltetrahydrofolate--homocysteine methyltransferase: metH (IFM12276_22440). Alternatively: 5-Methyltetrahydropteroyltri-L-glutamate + L-Homocysteine <=> Tetrahydropteroyltri-L-glutamate + L-Methionine (R04405, EC 2.1.1.14). Catalysed by 5-methyltetrahydropteroyltriglutamate--homocysteine methyltransferase: metE_2 (IFM12276_14570), metE_3 (IFM12276_58140).

Further reactions:
* S-Adenosylmethioninamine => 5'-Methylthioadenosine. S-Adenosylmethioninamine + Putrescine <=> 5'-Methylthioadenosine + Spermidine (R01920, EC 2.5.1.16). Catalysed by spermidine synthase: IFM12276_17730.
* 5'-Methylthioadenosine => S-Methyl-5-thio-D-ribose 1-phosphate. 5'-Methylthioadenosine + Orthophosphate <=> Adenine + S-Methyl-5-thio-D-ribose 1-phosphate (R01402, EC 2.4.2.28). Catalysed by 5'-methylthioadenosine phosphorylase: mtnP (IFM12276_54590); purine-nucleoside/S-methyl-5'-thioadenosine phosphorylase / adenosine deaminase: IFM12276_44390.
* S-Methyl-5-thio-D-ribose 1-phosphate <=> S-Methyl-5-thio-D-ribulose 1-phosphate (R04420, EC 5.3.1.23). Catalysed by methylthioribose-1-phosphate isomerase: IFM12276_10520.
* 2,3-Diketo-5-methylthiopentyl-1-phosphate => 1,2-Dihydroxy-5-(methylthio)pent-1-en-3-one. 2,3-Diketo-5-methylthiopentyl-1-phosphate + H2O <=> 1,2-Dihydroxy-5-(methylthio)pent-1-en-3-one + Orthophosphate (R07395, EC 3.1.3.77). Catalysed by enolase-phosphatase E1: mtnC (IFM12276_10500).
* 1,2-Dihydroxy-5-(methylthio)pent-1-en-3-one => 4-Methylthio-2-oxobutanoic acid. 1,2-Dihydroxy-5-(methylthio)pent-1-en-3-one + Oxygen <=> 4-Methylthio-2-oxobutanoic acid + Formate (R07364, EC 1.13.11.54). Catalysed by 1,2-dihydroxy-3-keto-5-methylthiopentene dioxygenase: mtnD (IFM12276_10510).
* O-Acetyl-L-serine + Hydrogen sulfide => L-Cysteine. O-Acetyl-L-serine + Hydrogen sulfide <=> L-Cysteine + Acetate (R00897, EC 2.5.1.47). Catalysed by cysteine synthase: IFM12276_57160.
* Methanethiol => L-Methionine. O-Acetyl-L-homoserine + Methanethiol <=> L-Methionine + Acetate (R00651, EC 2.5.1.49). Catalysed by O-acetylhomoserine (thiol)-lyase: IFM12276_46660.
* 1,2-Dihydroxy-5-(methylthio)pent-1-en-3-one => 3-(Methylthio)propanoate. 1,2-Dihydroxy-5-(methylthio)pent-1-en-3-one + Oxygen <=> 3-(Methylthio)propanoate + Formate + CO (R07363, EC 1.13.11.53). Catalysed by 1,2-dihydroxy-3-keto-5-methylthiopentene dioxygenase: mtnD.
* L-Homocysteine => L-Methionine. S-Methyl-L-methionine + L-Homocysteine <=> 2 L-Methionine (R11063, EC 2.1.1.10). Catalysed by homocysteine S-methyltransferase: mmuM (IFM12276_51260).
* L-Homoserine => O-Acetyl-L-homoserine. Acetyl-CoA + L-Homoserine <=> CoA + O-Acetyl-L-homoserine (R01776, EC 2.3.1.31). Catalysed by homoserine O-acetyltransferase/O-succinyltransferase: metX.
* O-Acetyl-L-homoserine => L-Homocysteine. O-Acetyl-L-homoserine + Hydrogen sulfide <=> L-Homocysteine + Acetate (R01287, EC 2.5.1.49). Catalysed by O-acetylhomoserine (thiol)-lyase: IFM12276_46660.
* O-Acetyl-L-homoserine => L-Homocysteine. O-Acetyl-L-homoserine + Thiosulfate + Thioredoxin + H+ <=> L-Homocysteine + Sulfite + Thioredoxin disulfide + Acetate (R02026). Catalysed by cystathionine gamma-synthase: IFM12276_06860; O-acetylhomoserine (thiol)-lyase: IFM12276_46660.
* O-Acetyl-L-homoserine => L-Cystathionine. O-Acetyl-L-homoserine + L-Cysteine <=> L-Cystathionine + Acetate (R03217, EC 2.5.1.48). Catalysed by cystathionine gamma-synthase: IFM12276_06860.
* O-Succinyl-L-homoserine => 2-Oxobutanoate. O-Succinyl-L-homoserine + H2O <=> 2-Oxobutanoate + Succinate + Ammonia (R00999, EC 2.5.1.48). Catalysed by cystathionine gamma-synthase: IFM12276_06860.
* 2-Oxobutanoate <=> (S)-2-Aminobutanoate. (S)-2-Aminobutanoate + 2-Oxoglutarate <=> 2-Oxobutanoate + L-Glutamate (R10991, EC 2.6.1.42). Catalysed by branched-chain amino acid aminotransferase: IFM12276_45240, IFM12276_67310.
* (S)-2-Aminobutanoate => gamma-L-Glutamyl-L-2-aminobutyrate. ATP + L-Glutamate + (S)-2-Aminobutanoate <=> ADP + Orthophosphate + gamma-L-Glutamyl-L-2-aminobutyrate (R10993, EC 6.3.2.2). Catalysed by glutamate---cysteine ligase: gshA (IFM12276_06310).
* O-Succinyl-L-homoserine => L-Homocysteine. O-Succinyl-L-homoserine + Hydrogen sulfide <=> L-Homocysteine + Succinate (R01288, EC 2.5.1.48, 2.5.1.-). Catalysed by cystathionine gamma-synthase: IFM12276_06860; O-succinylhomoserine sulfhydrylase: metZ (IFM12276_59970).
* Mercaptopyruvate => Pyruvate. Mercaptopyruvate + Thioredoxin <=> Hydrogen sulfide + Pyruvate + Thioredoxin disulfide (R03105, EC 2.8.1.2). Catalysed by thiosulfate/3-mercaptopyruvate sulfurtransferase: IFM12276_03060, IFM12276_24950, IFM12276_24960, sseA (IFM12276_52780).
* O-Phospho-L-serine <=> 3-Phosphonooxypyruvate. O-Phospho-L-serine + 2-Oxoglutarate <=> 3-Phosphonooxypyruvate + L-Glutamate (R04173, EC 2.6.1.52). Catalysed by phosphoserine aminotransferase: serC (IFM12276_03980).
* 3-Phosphonooxypyruvate <=> 3-Phospho-D-glycerate. 3-Phospho-D-glycerate + NAD+ <=> 3-Phosphonooxypyruvate + NADH + H+ (R01513, EC 1.1.1.95). Catalysed by D-3-phosphoglycerate dehydrogenase / 2-oxoglutarate reductase: IFM12276_14260.
* O-Phospho-L-serine => L-Cysteine. O-Phospho-L-serine + Hydrogen sulfide <=> L-Cysteine + Orthophosphate (R07274, EC 2.5.1.47). Catalysed by cysteine synthase: IFM12276_57160.
* O-Phospho-L-serine => S-Sulfo-L-cysteine. O-Phospho-L-serine + Thiosulfate <=> S-Sulfo-L-cysteine + Orthophosphate (R12092, EC 2.8.5.1). Catalysed by S-sulfo-L-cysteine synthase (3-phospho-L-serine-dependent): cysK2 (IFM12276_49830).
* O-Acetyl-L-serine => S-Sulfo-L-cysteine. O-Acetyl-L-serine + Thiosulfate <=> S-Sulfo-L-cysteine + Acetate (R03132, EC 2.5.1.144). Catalysed by S-sulfo-L-cysteine synthase (O-acetyl-L-serine-dependent): IFM12276_36340.
* L-Methionine S-oxide => L-Methionine. L-Methionine + Thioredoxin disulfide + H2O <=> L-Methionine S-oxide + Thioredoxin (R02025, EC 1.8.4.14). Catalysed by L-methionine (R)-S-oxide reductase: IFM12276_60830.
* (2R)-3-Sulfolactate <=> 3-Sulfopyruvate. (2R)-3-Sulfolactate + NAD+ <=> 3-Sulfopyruvate + NADH + H+ (R07136, EC 1.1.1.37). Catalysed by malate dehydrogenase: mdh (IFM12276_19220).

Compounds on the reference map, across all species:
S-Adenosyl-L-methionine; S-Adenosyl-L-homocysteine; Pyruvate; L-Alanine; L-Aspartate; Glutathione; Sulfate; L-Serine; L-Methionine; Sulfite; L-Cysteine; 2-Oxobutanoate; L-Homocysteine; 5'-Methylthioadenosine; 3-Phospho-D-glycerate; L-Homoserine; Hydrogen sulfide; Methanethiol; L-Aspartate 4-semialdehyde; L-Cystine; L-Cysteate; 3-Sulfino-L-alanine; D-Cysteine; Mercaptopyruvate; O-Acetyl-L-serine; O-Phospho-L-serine; O-Acetyl-L-homoserine; O-Succinyl-L-homoserine; S-Adenosylmethioninamine; 4-Methylthio-2-oxobutanoic acid; 1-Aminocyclopropane-1-carboxylate; L-Homocystine; Thiocysteine; Dehydroalanine; L-Cystathionine; (S)-2-Aminobutanoate; L-Methionine S-oxide; 4-Phospho-L-aspartate; 5-Methylthio-D-ribose; N-Formylmethionine; 3-Phosphonooxypyruvate; S-Inosyl-L-homocysteine; S-Ribosyl-L-homocysteine; S-Methyl-5-thio-D-ribose 1-phosphate; S-Methyl-5-thio-D-ribulose 1-phosphate; Nicotianamine; Aminoacyl-L-methionine; S-Glutathionyl-L-cysteine; 3-Sulfinylpyruvate; 3-Sulfopyruvate; 3-Mercaptolactate; S-Sulfo-L-cysteine; Ethylene; 3-(Methylthio)propanoate; Sulfur dioxide; 1-Deoxy-D-xylulose 5-phosphate; HSO3-; (S)-3-Sulfolactate; (2R)-3-Sulfolactate; 1,2-Dihydroxy-5-(methylthio)pent-1-en-3-one; 2,3-Diketo-5-methylthiopentyl-1-phosphate; 2-Hydroxy-3-keto-5-methylthiopentenyl-1-phosphate; N-Acyl-L-homoserine lactone; 5'-S-Methyl-5'-thioinosine; gamma-L-Glutamyl-L-2-aminobutyrate; Ophthalmate; S-Methyl-1-thio-D-xylulose 5-phosphate

Modules complete in this genome:
* Methionine degradation (M00035)

Related pathways:
* Glycolysis / Gluconeogenesis; Alanine, aspartate and glutamate metabolism; Glycine, serine and threonine metabolism; Valine, leucine and isoleucine biosynthesis; Taurine and hypotaurine metabolism; Glutathione metabolism; Pyruvate metabolism; Propanoate metabolism; Pantothenate and CoA biosynthesis; Terpenoid backbone biosynthesis; Sulfur metabolism
